Organism: Mus musculus

Inferred computationally, by protein orthology, from the curated human pathway; names of forms and residue numbers follow that pathway's proteins.

Steps in order:

Step 1. myristoyl-CoA+FAD => trans-tetradec-2-enoyl-CoA+FADH2
Inputs: FAD + H+ + MYS-CoA
Outputs: trans-Tetradec-2-enoyl-CoA + FADH2
Location: mitochondrial matrix
Catalyst: ACADL tetramer, acyl-CoA dehydrogenase activity (EC 1.3.99.3)
Where:
  MYS-CoA = myristoyl-CoA(4-)
  ACADL tetramer = complex of 4 ACADL
References, PMID: 13295225, 1540149
Follows, from another pathway: 3-Oxopalmitoyl-CoA+CoA-SH => myristoyl-CoA+acetyl-CoA
Leads to: step 2
Leads on, in another pathway, to: Reducing equivalents from beta-oxidation of fatty acids transfer to ETF

Step 2. (2E)-tetradecenoyl-CoA + H2O => (3S)-hydroxytetradecanoyl-CoA
Inputs: trans-Tetradec-2-enoyl-CoA + H2O
Outputs: (S)-3-Hydroxytetradecanoyl-CoA
Location: mitochondrial matrix
Catalyst: Trifunctional Protein, enoyl-CoA hydratase activity (EC 4.2.1.17)
Where:
  Trifunctional Protein = complex of 2 HADHB, 2 HADHA
References, PMID: 1550553
Leads to: step 3

Step 3. (S)-3-Hydroxytetradecanoyl-CoA+NAD => 3-Oxotetradecanoyl-CoA+NADH+H
Inputs: NAD + (S)-3-Hydroxytetradecanoyl-CoA
Outputs: H+ + 3-Oxotetradecanoyl-CoA + NADH
Location: mitochondrial matrix
Catalyst: Trifunctional Protein, (3S)-3-hydroxyacyl-CoA dehydrogenase (NAD+) activity (EC 1.1.1.35)
References, PMID: 1550553
Leads to: step 4
Leads on, in another pathway, to: NADH enters the respiratory chain at Complex I

Step 4. 3-Oxotetradecanoyl-CoA+CoA-SH => Lauroyl-CoA + acetyl-CoA
Inputs: CoA + 3-Oxotetradecanoyl-CoA
Outputs: LAU-CoA + Ac-CoA
Location: mitochondrial matrix
Catalyst: Trifunctional Protein, acetyl-CoA C-acyltransferase activity (EC 2.3.1.16)
Where:
  CoA = coenzyme A(4-)
  LAU-CoA = lauroyl-CoA(4-)
  Ac-CoA = acetyl-CoA(4-)
References, PMID: 1550553
Leads on, in another pathway, to: lauroyl-CoA+FAD => 2-trans-Dodecenoyl-CoA+FADH2

Members (3): Acadl, Hadha, Hadhb

Pathway: Beta oxidation of myristoyl-CoA to lauroyl-CoA
Reactome R-MMU-77285; GO: fatty acid beta-oxidation (GO:0006635)

Parent pathway: mitochondrial fatty acid beta-oxidation of saturated fatty acids